Primary bile acid biosynthesis in unclassified Parabacteroides (metagenomic species pangenome msp_0316)
Subsystem of Gut microbiome atlas model msp_0316, a genome-scale metabolic model of unclassified Parabacteroides (metagenomic species pangenome msp_0316). It holds 4 reactions.
The model file names no subsystems; reactions are grouped by the subsystem or pathway that their identifiers have in BiGG, VMH, KEGG or MetaCyc, so a group may be only a fragment of its pathway.

- H2O + Taurocholate <-> Taurine + Cholate in the cytosol. Taurocholate amidohydrolase (EC 3.5.1.24), no gene assigned.
- H2O + Taurochenodeoxycholate <-> Taurine + Chenodiol in the cytosol. chenodeoxycholoyltaurine amidohydrolase (EC 3.5.1.24, 3.5.1.74), no gene assigned.
- H2O + Glycochenodeoxycholate <-> Glycine + Chenodiol in the cytosol. Glycochenodeoxycholate amidohydrolase (EC 3.5.1.24), no gene assigned.
- H2O + Glycocholate <-> Glycine + Cholate in the cytosol. Glycocholate amidohydrolase (EC 3.5.1.24), no gene assigned.